Glycolysis in Cohnella endophytica

Class: Carbohydrate degradation. Proteins placed by automatic annotation (unreviewed entries).

Sub-pathway: D-glyceraldehyde 3-phosphate and glycerone phosphate from D-glucose
Step 2 of 4: glucose-6-phosphate isomerase (EC 5.3.1.9). Genes: pgi (D7Z26_10565, A0A494XT49)
  alpha-D-glucose 6-phosphate = beta-D-fructose 6-phosphate [RHEA:11816]
Step 3 of 4: 6-phosphofructokinase (EC 2.7.1.11). Genes: pfkA (D7Z26_13065, A0A494XUP3)
  beta-D-fructose 6-phosphate + ATP = beta-D-fructose 1,6-bisphosphate + ADP + H(+) [RHEA:16109]
Step 4 of 4: fructose-bisphosphate aldolase (EC 4.1.2.13). Genes: fda (D7Z26_07305, A0A494Y531)
  beta-D-fructose 1,6-bisphosphate = D-glyceraldehyde 3-phosphate + dihydroxyacetone phosphate [RHEA:14729]

Sub-pathway: D-glyceraldehyde 3-phosphate from glycerone phosphate
Step 1 of 1: triose-phosphate isomerase (EC 5.3.1.1). Genes: tpiA (D7Z26_18435, A0A494XGE2)
  D-glyceraldehyde 3-phosphate = dihydroxyacetone phosphate [RHEA:18585]

Sub-pathway: pyruvate from D-glyceraldehyde 3-phosphate
Step 2 of 5: phosphoglycerate kinase (EC 2.7.2.3). Genes: pgk (D7Z26_18430, A0A494XMB2)
  (2R)-3-phosphoglycerate + ATP = (2R)-3-phospho-glyceroyl phosphate + ADP [RHEA:14801]
Step 3 of 5: phosphoglycerate mutase (2,3-diphosphoglycerate-dependent) (EC 5.4.2.11); phosphoglycerate mutase (2,3-diphosphoglycerate-independent) (EC 5.4.2.12). Genes: gpmI (D7Z26_18440, A0A494XH08)
  (2R)-2-phosphoglycerate = (2R)-3-phosphoglycerate [RHEA:15901]
Step 4 of 5: phosphopyruvate hydratase (EC 4.2.1.11). Genes: eno (D7Z26_18445, A0A494XNW9)
  (2R)-2-phosphoglycerate = phosphoenolpyruvate + H2O [RHEA:10164]
Step 5 of 5: pyruvate kinase (EC 2.7.1.40). Genes: pyk (D7Z26_06875, A0A494Y3U3)
  pyruvate + ATP = phosphoenolpyruvate + ADP + H(+) [RHEA:18157]
